# Edwardsiella tarda GT159

Carbohydrate-active enzymes of this genome, by CAZy family (locus or protein name [GenBank protein]).
Taxonomy ID: 636
Lineage: cellular organisms; Bacteria; Pseudomonadati; Pseudomonadota; Gammaproteobacteria; Enterobacterales; Hafniaceae; Edwardsiella
Glycoside Hydrolases (GH) in 28 proteins; GlycosylTransferases (GT) in 30 proteins; Polysaccharide Lyases (PL) in 2 proteins; Carbohydrate Esterases (CE) in 3 proteins; Carbohydrate-Binding Modules (CBM) in 7 proteins

GH1
  NMD94_02390 [XEJ45164.1]
GH2
  NMD94_07430 [XEJ46066.1]
GH3
  NMD94_05370 (BglX) [XEJ45684.1]
  NMD94_09040 (NagZ) [XEJ43375.1]
GH4
  NMD94_02220 [XEJ45133.1]
  NMD94_07235 [XEJ46030.1]
  NMD94_07510 [XEJ46079.1]
GH8
  NMD94_00630 (BcsZ) [XEJ44848.1]
GH13
  NMD94_08045 [XEJ46178.1]
GH20
  NMD94_04355 [XEJ46297.1]
GH23
  NMD94_13825 (SltY) [XEJ46392.1]
  NMD94_09175 [XEJ43401.1]
  NMD94_12715 (MltF) [XEJ44019.1]
  NMD94_04115 [XEJ45462.1]
  NMD94_15260 (MltC) [XEJ44470.1]
GH23+CBM50+CBM50
  NMD94_03255 (MltD) [XEJ45317.1]
GH73
  NMD94_10790 (FlgJ) [XEJ43681.1]
GH77
  NMD94_00990 (MalQ) [XEJ44914.1]
GH102
  NMD94_12985 (MltA) [XEJ44073.1]
GH103
  NMD94_04875 (MltB) [XEJ45592.1]
GH105
  NMD94_04770 [XEJ45572.1]
GH108
  NMD94_07825 [XEJ46137.1]
GH154
  NMD94_04785 [XEJ45575.1]
GH186
  NMD94_11280 [XEJ43769.1]
GHnc
  NMD94_17170 [XEJ46529.1]
GT2
  NMD94_00620 (BcsA) [XEJ44846.1]
  NMD94_11275 (MdoH) [XEJ43768.1]
  NMD94_10575 (ArnC) [XEJ43642.1]
  NMD94_11090 [XEJ43733.1]
  NMD94_16235 [XEJ44636.1]
  NMD94_07450 [XEJ46070.1]
  NMD94_07415 [XEJ46064.1]
GT4
  NMD94_16210 [XEJ44631.1]
  NMD94_16225 [XEJ44634.1]
GT5
  NMD94_00965 (GlgA) [XEJ44909.1]
GT9
  NMD94_16195 (RfaF) [XEJ44628.1]
  NMD94_16220 [XEJ44633.1]
  NMD94_16200 (RfaC) [XEJ44629.1]
  NMD94_16205 (RfaQ) [XEJ44630.1]
GT19
  NMD94_12825 (LpxB) [XEJ44041.1]
GT25
  NMD94_05850 [XEJ45775.1]
GT26
  NMD94_16035 (RffM) [XEJ44596.1]
GT30
  NMD94_16230 (WaaA) [XEJ44635.1]
GT35
  NMD94_00960 (GlgP) [XEJ46264.1]
  NMD94_04000 (GlgP) [XEJ45441.1]
  NMD94_00995 (MalP) [XEJ44915.1]
GT51
  NMD94_13885 (MtgA) [XEJ44229.1]
  NMD94_01130 (MrcA) [XEJ44942.1]
  NMD94_13085 (MrcB) [XEJ44089.1]
GT56
  NMD94_16045 [XEJ44598.1]
GT83
  NMD94_10560 (ArnT) [XEJ43639.1]
GT119
  NMD94_13375 (FtsW) [XEJ46386.1]
  NMD94_04165 (MrdB) [XEJ45472.1]
GT120
  NMD94_16040 (WzyE) [XEJ44597.1]
GT135
  NMD94_11085 (WzY) [XEJ43732.1]
PL8
  NMD94_02645 [XEJ45211.1]
  NMD94_02650 [XEJ45212.1]
CE9
  NMD94_04765 (NagA) [XEJ46302.1]
  NMD94_04325 (NagA) [XEJ45496.1]
CE11
  NMD94_13340 (LpxC) [XEJ44137.1]
CBM34+GH13
  NMD94_12210 (MalZ) [XEJ43929.1]
CBM48+GH13
  NMD94_00975 (GlgX) [XEJ44911.1]
  NMD94_00980 (GlgB) [XEJ44912.1]
CBM50
  NMD94_09905 (MepM) [XEJ43528.1]
  NMD94_02850 (NlpD) [XEJ45250.1]
CBM50+CBM50
  NMD94_14890 (AmiB) [XEJ46409.1]